Fatty acid biosynthesis in Clostridia bacterium CIM:MAG 232 (metagenomic species pangenome msp_1021)
Subsystem of Gut microbiome atlas model msp_1021, a genome-scale metabolic model of Clostridia bacterium CIM:MAG 232 (metagenomic species pangenome msp_1021). It holds 33 reactions.
The model file names no subsystems; reactions are grouped by the subsystem or pathway that their identifiers have in BiGG, VMH, KEGG or MetaCyc, so a group may be only a fragment of its pathway.

- ATP + Acetyl-CoA + H2CO3 ⇌ ADP + Phosphate + H+ + Malonyl-CoA in the cytosol. Acetyl-CoA:carbon-dioxide ligase (ADP-forming) (EC 6.4.1.2), no gene assigned.
- ATP + CoA + H+ + Palmitate → PPi + AMP + Palmitoyl-CoA in the cytosol. Palmitate:CoA ligase (AMP-forming) (EC 6.2.1.3), no gene assigned.
- (R)-3-Hydroxybutanoyl-[acyl-carrier protein] ⇌ H2O + But-2-enoyl-[acyl-carrier protein] in the cytosol. (3R)-3-Hydroxybutanoyl-[acyl-carrier-protein] hydro-lyase (EC 4.2.1.58), no gene assigned.
- NADH + H+ + But-2-enoyl-[acyl-carrier protein] → NAD + Butyryl-ACP in the cytosol. Butyryl-[acyl-carrier protein]:malonyl-CoA (EC 1.3.1.9, 2.3.1.86), no gene assigned.
- H+ + Butyryl-ACP + Malonyl-acyl-carrierprotein- → CO2 + 3-Oxohexanoyl-[acp] + ACP in the cytosol. butyryl-[acyl-carrier protein]:malonyl-[acyl-carrier-protein] (EC 2.3.1.41, 2.3.1.85, 2.3.1.86, 2.3.1.179, 2.3.1.180), no gene assigned.
- NADPH + H+ + 3-Oxohexanoyl-[acp] → NADP + D-3-Hydroxyhexanoyl-[acp] in the cytosol. (3R)-3-Hydroxyhexanoyl-[acyl-carrier-protein]:NADP+ oxidoreductase (EC 1.1.1.100, 2.3.1.85, 2.3.1.86), no gene assigned.
- D-3-Hydroxyhexanoyl-[acp] ⇌ H2O + (2E)-Hexenoyl-[acp] in the cytosol. (3R)-3-Hydroxybutanoyl-[acyl-carrier-protein] hydro-lyase (EC 2.3.1.85, 2.3.1.86, 4.2.1.58), no gene assigned.
- NADH + H+ + (2E)-Hexenoyl-[acp] → NAD + Hexanoyl-ACP in the cytosol. Hexanoyl-[acyl-carrier protein]:malonyl-CoA (EC 1.3.1.9, 2.3.1.86), no gene assigned.
- H+ + Hexanoyl-ACP + Malonyl-acyl-carrierprotein- → CO2 + 3-oxooctanoyl-acp + ACP in the cytosol. hexanoyl-[acyl-carrier protein]:malonyl-[acyl-carrier-protein] (EC 2.3.1.41, 2.3.1.85, 2.3.1.86, 2.3.1.179, 2.3.1.180), no gene assigned.
- NADPH + H+ + 3-oxooctanoyl-acp → NADP + (R)-3-Hydroxyoctanoyl-[acyl-carrier protein] in the cytosol. (3R)-3-Hydroxyoctanoyl-[acyl-carrier-protein]:NADP+ oxidoreductase (EC 1.1.1.100, 2.3.1.85, 2.3.1.86), no gene assigned.
- (R)-3-Hydroxyoctanoyl-[acyl-carrier protein] ⇌ H2O + (2E)-Octenoyl-[acp] in the cytosol. (3R)-3-Hydroxybutanoyl-[acyl-carrier-protein] hydro-lyase (EC 2.3.1.85, 2.3.1.86, 4.2.1.58, 4.2.1.59, 4.2.1.61), no gene assigned.
- NADH + H+ + (2E)-Octenoyl-[acp] → NAD + Octanoyl-ACP in the cytosol. Octanoyl-[acyl-carrier protein]:malonyl-CoA (EC 1.3.1.9, 2.3.1.86), no gene assigned.
- H+ + Octanoyl-ACP + Malonyl-acyl-carrierprotein- → CO2 + 3-oxodecanoyl-acp + ACP in the cytosol. Octanoyl-[acyl-carrier protein]:malonyl-[acyl-carrier-protein] (EC 2.3.1.41, 2.3.1.85, 2.3.1.86, 2.3.1.179, 2.3.1.180), no gene assigned.
- NADPH + H+ + 3-oxodecanoyl-acp → NADP + (R)-3-Hydroxydecanoyl-[acyl-carrier protein] in the cytosol. (3R)-3-Hydroxydecanoyl-[acyl-carrier-protein]:NADP+ oxidoreductase (EC 1.1.1.100, 2.3.1.85, 2.3.1.86), no gene assigned.
- (R)-3-Hydroxydecanoyl-[acyl-carrier protein] ⇌ H2O + (2E)-Decenoyl-[acp] in the cytosol. (3R)-3-Hydroxybutanoyl-[acyl-carrier-protein] hydro-lyase (EC 2.3.1.85, 2.3.1.86, 4.2.1.58, 4.2.1.60, 4.2.1.61), no gene assigned.
- NADH + H+ + (2E)-Decenoyl-[acp] → NAD + Decanoyl-ACP in the cytosol. Decanoyl-[acyl-carrier protein]:malonyl-CoA (EC 1.3.1.9, 2.3.1.86), no gene assigned.
- H+ + Decanoyl-ACP + Malonyl-acyl-carrierprotein- → CO2 + 3-oxododecanoyl-acp + ACP in the cytosol. Decanoyl-[acyl-carrier protein]:malonyl-[acyl-carrier-protein] (EC 2.3.1.41, 2.3.1.85, 2.3.1.86, 2.3.1.179, 2.3.1.180), no gene assigned.
- NADPH + H+ + 3-oxododecanoyl-acp → NADP + D-3-Hydroxydodecanoyl-[acp] in the cytosol. (3R)-3-Hydroxydodecanoyl-[acyl-carrier-protein]:NADP+ oxidoreductase (EC 1.1.1.100, 2.3.1.85, 2.3.1.86), no gene assigned.
- D-3-Hydroxydodecanoyl-[acp] ⇌ H2O + (2E)-Dodecenoyl-[acp] in the cytosol. (3R)-3-Hydroxybutanoyl-[acyl-carrier-protein] hydro-lyase (EC 2.3.1.85, 2.3.1.86, 4.2.1.58, 4.2.1.60, 4.2.1.61), no gene assigned.
- NADH + H+ + (2E)-Dodecenoyl-[acp] → NAD + Dodecanoyl-ACP in the cytosol. Dodecanoyl-[acyl-carrier protein]:malonyl-CoA (EC 1.3.1.9, 2.3.1.86), no gene assigned.
- H+ + Dodecanoyl-ACP + Malonyl-acyl-carrierprotein- → CO2 + 3-oxotetradecanoyl-acp + ACP in the cytosol. dodecanoyl-[acyl-carrier-protein]:malonyl-[acyl-carrier-protein] (EC 2.3.1.41, 2.3.1.85, 2.3.1.86, 2.3.1.179, 2.3.1.180), no gene assigned.
- NADPH + H+ + 3-oxotetradecanoyl-acp → NADP + HMA in the cytosol. (3R)-3-Hydroxytetradecanoyl-[acyl-carrier-protein]:NADP+ (EC 1.1.1.100, 2.3.1.85, 2.3.1.86), no gene assigned.
- HMA ⇌ H2O + (2E)-Tetradecenoyl-[acp] in the cytosol. (3R)-3-Hydroxypalmitoyl-[acyl-carrier-protein] hydro-lyase (EC 2.3.1.85, 2.3.1.86, 4.2.1.61), no gene assigned.
- NADH + H+ + (2E)-Tetradecenoyl-[acp] → NAD + Myristoyl-ACP in the cytosol. Tetradecanoyl-[acyl-carrier protein]:malonyl-CoA (EC 1.3.1.9, 2.3.1.86), no gene assigned.
- H+ + Myristoyl-ACP + Malonyl-acyl-carrierprotein- → CO2 + 3-oxohexadecanoyl-acp + ACP in the cytosol. Tetradecanoyl-[acyl-carrier protein]:malonyl-[acyl-carrier-protein] (EC 2.3.1.41, 2.3.1.85, 2.3.1.86, 2.3.1.179, 2.3.1.180), no gene assigned.
- NADPH + H+ + 3-oxohexadecanoyl-acp → NADP + R-3-hydroxypalmitoyl-acyl-carrierprotein- in the cytosol. (3R)-3-Hydroxypalmitoyl-[acyl-carrier-protein]:NADP+ oxidoreductase (EC 1.1.1.100, 2.3.1.85, 2.3.1.86), no gene assigned.
- R-3-hydroxypalmitoyl-acyl-carrierprotein- ⇌ H2O + (2E)-Hexadecenoyl-[acp] in the cytosol. (3R)-3-Hydroxypalmitoyl-[acyl-carrier-protein] hydro-lyase (EC 2.3.1.85, 2.3.1.86, 4.2.1.61), no gene assigned.
- NADH + H+ + (2E)-Hexadecenoyl-[acp] → NAD + hexadecanoyl-acp in the cytosol. Hexadecanoyl-[acyl-carrier protein]:malonyl-CoA (EC 1.3.1.9, 2.3.1.86), no gene assigned.
- NADP + (R)-3-Hydroxybutanoyl-[acyl-carrier protein] ⇌ NADPH + H+ + Acetoacetyl-ACP in the cytosol. (3R)-3-Hydroxybutanoyl-[acyl-carrier protein]:NADP+ oxidoreductase (EC 1.1.1.100, 2.3.1.85, 2.3.1.86), no gene assigned.
- H+ + Malonyl-acyl-carrierprotein- + Acetyl-ACP → CO2 + Acetoacetyl-ACP + ACP in the cytosol. Acyl-[acyl-carrier-protein]:malonyl-[acyl-carrier-protein] (EC 2.3.1.41, 2.3.1.85, 2.3.1.86, 2.3.1.179, 2.3.1.180), no gene assigned.
- NADPH + H+ + 3-Oxostearoyl-[acp] → NADP + 3-Hydroxystearoyl-[acp] in the cytosol. 3oxoacyl-acp reductase (c18:0) (EC 1.1.1.100), no gene assigned.
- H2O + (2E)-Octadecenoyl-[acp] → 3-Hydroxystearoyl-[acp] in the cytosol. 3hydroxyacyl-acp dehydratase (c18:0) (EC 4.2.1.-), no gene assigned.
- NADH + H+ + (2E)-Octadecenoyl-[acp] → NAD + Stearoyl-[acyl-carrier protein] in the cytosol. rxn07579 (EC 1.3.1.-), no gene assigned.